Organism: Citrus clementina
Source: MapMan bin assignment (PLAZA 5.0)

Genes assigned to this bin (2):
- LOC18033871 (RNA-binding protein pno1)
- LOC18044757 (RNA-binding protein pno1)

MapMan bin: Protein biosynthesis > ribosome biogenesis > small ribosomal subunit (SSU) > SSU processome > pre-40S ribosomal subunit nuclear export > export factor (Dim2)
Identifier: 17.1.3.2.2.2
Parent bin: Protein biosynthesis > ribosome biogenesis > small ribosomal subunit (SSU) > SSU processome > pre-40S ribosomal subunit nuclear export
